Pathway: Amyotrophic lateral sclerosis - Macaca fascicularis (crab-eating macaque) (part 2 of 2)
KEGG pathway mcf05014
Organism: Macaca fascicularis (crab-eating macaque) (Eukaryotes > Animals > Mammals > Primates)
Derived from the reference map by orthology, which does not show that the pathway is active here.

Genes:
- 123574038: NADH dehydrogenase (ubiquinone) 1 alpha subcomplex subunit 4 [K03948]
- 123574384: cytochrome c oxidase subunit NDUFA4-like [K03948]
- 123575129: cytochrome c oxidase subunit NDUFA4-like [K03948]
- 123575527: NADH dehydrogenase (ubiquinone) 1 alpha subcomplex subunit 4 [K03948]
- NDUFA5 (101865843): NADH dehydrogenase [ubiquinone] 1 alpha subcomplex subunit 5 isoform X1 [K03949]
- 102132705: NADH dehydrogenase (ubiquinone) 1 alpha subcomplex subunit 5 [K03949]
- 102142948: NADH dehydrogenase (ubiquinone) 1 alpha subcomplex subunit 5 [K03949]
- 123573105: NADH dehydrogenase [ubiquinone] 1 alpha subcomplex subunit 5-like [K03949]
- NDUFA6 (102142308): NADH dehydrogenase [ubiquinone] 1 alpha subcomplex subunit 6 [K03950]
- NDUFA7 (102134019): NADH dehydrogenase [ubiquinone] 1 alpha subcomplex subunit 7 [K03951]
- NDUFA8 (102116683): NADH dehydrogenase [ubiquinone] 1 alpha subcomplex subunit 8 isoform X1 [K03952]
- NDUFA9 (102125333): NADH dehydrogenase [ubiquinone] 1 alpha subcomplex subunit 9, mitochondrial isoform X2 [K03953]
- NDUFA10 (102118472): NADH dehydrogenase [ubiquinone] 1 alpha subcomplex subunit 10, mitochondrial isoform X3 [K03954]
- NDUFAB1 (101866670): acyl carrier protein, mitochondrial isoform X1 [K03955]
- 102134986: NADH dehydrogenase (ubiquinone) 1 alpha/beta subcomplex 1, acyl-carrier protein [K03955]
- NDUFA11 (101925928): NADH dehydrogenase [ubiquinone] 1 alpha subcomplex subunit 11 [K03956]
- NDUFB1 (102114911): LOW QUALITY PROTEIN: NADH dehydrogenase [ubiquinone] 1 beta subcomplex subunit 1 [K03957]
- 123571832: NADH dehydrogenase [ubiquinone] 1 beta subcomplex subunit 1-like [K03957]
- NDUFB2 (101865240): NADH dehydrogenase [ubiquinone] 1 beta subcomplex subunit 2, mitochondrial isoform X1 [K03958]
- 102135077: NADH dehydrogenase [ubiquinone] 1 beta subcomplex subunit 3-like [K03959]
- NDUFB3 (102135950): NADH dehydrogenase [ubiquinone] 1 beta subcomplex subunit 3 [K03959]
- 107130321: NADH dehydrogenase [ubiquinone] 1 beta subcomplex subunit 3-like [K03959]
- 123568388: NADH dehydrogenase (ubiquinone) 1 beta subcomplex subunit 3 [K03959]
- NDUFB4 (102129785): NADH dehydrogenase [ubiquinone] 1 beta subcomplex subunit 4 [K03960]
- 102140432: NADH dehydrogenase [ubiquinone] 1 beta subcomplex subunit 4-like [K03960]
- NDUFB5 (101866824): NADH dehydrogenase [ubiquinone] 1 beta subcomplex subunit 5, mitochondrial isoform X2 [K03961]
- NDUFB6 (101925689): NADH dehydrogenase [ubiquinone] 1 beta subcomplex subunit 6 [K03962]
- NDUFB7 (102115854): NADH dehydrogenase [ubiquinone] 1 beta subcomplex subunit 7 [K03963]
- NDUFB8 (102123100): NADH dehydrogenase [ubiquinone] 1 beta subcomplex subunit 8, mitochondrial isoform X1 [K03964]
- 102138041: NADH dehydrogenase [ubiquinone] 1 beta subcomplex subunit 8, mitochondrial-like [K03964]
- 102139978: NADH dehydrogenase [ubiquinone] 1 beta subcomplex subunit 8, mitochondrial-like [K03964]
- NDUFB9 (102116573): NADH dehydrogenase [ubiquinone] 1 beta subcomplex subunit 9 [K03965]
- 102146522: NADH dehydrogenase (ubiquinone) 1 beta subcomplex subunit 9 [K03965]
- NDUFB10 (102133526): NADH dehydrogenase [ubiquinone] 1 beta subcomplex subunit 10 [K03966]
- NDUFC1 (102139017): NADH dehydrogenase [ubiquinone] 1 subunit C1, mitochondrial [K03967]
- NDUFC2 (102116918): NADH dehydrogenase [ubiquinone] 1 subunit C2 [K03968]
- PPP3CB (101866070): serine/threonine-protein phosphatase 2B catalytic subunit beta isoform isoform X1 [K04348; EC 3.1.3.16]
- PPP3CC (101926738): serine/threonine-protein phosphatase 2B catalytic subunit gamma isoform isoform X1 [K04348; EC 3.1.3.16]
- PPP3CA (102134477): protein phosphatase 3 catalytic subunit alpha isoform X1 [K04348; EC 3.1.3.16]
- ATF4 (102117938): cyclic AMP-dependent transcription factor ATF-4 [K04374]
- RAC1 (101866593): ras-related C3 botulinum toxin substrate 1 isoform X2 [K04392]
- 102134837: ras-related C3 botulinum toxin substrate 1-like [K04392]
- CASP9 (102126830): caspase-9 isoform X1 [K04399; EC 3.4.22.62]
- MAP3K5 (101925657): mitogen-activated protein kinase kinase kinase 5 isoform X1 [K04426; EC 2.7.11.25]
- MAP2K3 (102116823): dual specificity mitogen-activated protein kinase kinase 3 isoform X1 [K04432; EC 2.7.12.2]
- MAP2K6 (101925060): dual specificity mitogen-activated protein kinase kinase 6 isoform X4 [K04433; EC 2.7.12.2]
- MAPK12 (101867305): mitogen-activated protein kinase 12 isoform X1 [K04441; EC 2.7.11.24]
- MAPK13 (101867352): mitogen-activated protein kinase 13 isoform X2 [K04441; EC 2.7.11.24]
- MAPK14 (101926770): mitogen-activated protein kinase 14 isoform X3 [K04441; EC 2.7.11.24]
- MAPK11 (102134421): mitogen-activated protein kinase 11 isoform X1 [K04441; EC 2.7.11.24]
- TP53 (102135998): cellular tumor antigen P53 [K04451]
- DDIT3 (102131632): DNA damage-inducible transcript 3 protein isoform X2 [K04452]
- UBQLN3 (101865246): ubiquilin-3 [K04523]
- UBQLN1 (101866310): ubiquilin-1 isoform X1 [K04523]
- UBQLN2 (102116631): ubiquilin-2 [K04523]
- UBQLN4 (102138064): ubiquilin-4 isoform X1 [K04523]
- 123566859: ubiquilin-4-like isoform X1 [K04523]
- PRKN (102134446): E3 ubiquitin-protein ligase parkin isoform X3 [K04556; EC 2.3.2.31]
- SOD1 (102118687): superoxide dismutase [Cu-Zn] [K04565; EC 1.15.1.1]
- 102123468: LOW QUALITY PROTEIN: superoxide dismutase [Cu-Zn]-like [K04565; EC 1.15.1.1]
- CCS (102124620): copper chaperone for superoxide dismutase [K04569]
- BCL2L1 (102140222): bcl-2-like protein 1 isoform X1 [K04570]
- NEFL (101865563): neurofilament light polypeptide [K04572]
- NEFM (101865982): neurofilament medium polypeptide (neurofilament 3) [K04573]
- NEFH (102145883): neurofilament heavy polypeptide [K04574]
- ALS2 (101925534): amyotrophic lateral sclerosis 2 protein [K04575]
- HAP1 (102126335): LOW QUALITY PROTEIN: huntingtin-associated protein 1 [K04647]
- DCTN1 (102138514): dynactin subunit 1 isoform X6 [K04648]
- BID (102143226): BH3-interacting domain death agonist isoform X2 [K04726]
- 102115795: caspase-12 isoform X1 [K04741; EC 3.4.22.-]
- ITPR3 (102116003): inositol 1,4,5-trisphosphate-gated calcium channel ITPR3 isoform X1 [K04960]
- ERBB4 (102141308): receptor tyrosine-protein kinase ErbB-4 isoform X1 [K05085; EC 2.7.10.1]
- TNFRSF1B (102144224): tumor necrosis factor receptor superfamily member 1B isoform X1 [K05141]
- GRIA1 (102123558): glutamate receptor 1 isoform X2 [K05197]
- GRIA2 (102133810): glutamate receptor 2 isoform X1 [K05198]
- GRIN1 (102115033): glutamate receptor ionotropic, NMDA 1 isoform X2 [K05208]
- GRIN2A (102123126): glutamate receptor ionotropic, NMDA 2A isoform X1 [K05209]
- GRIN2B (101866879): glutamate receptor ionotropic, NMDA 2B [K05210]
- GRIN2C (102135755): glutamate receptor ionotropic, NMDA 2C isoform X1 [K05211]
- GRIN2D (102142969): glutamate receptor ionotropic, NMDA 2D isoform X2 [K05212]
- TBK1 (102144774): serine/threonine-protein kinase TBK1 isoform X1 [K05410; EC 2.7.11.10]
- NRG1 (102145460): pro-neuregulin-1, membrane-bound isoform isoform X5 [K05455]
- NRG2 (102115529): pro-neuregulin-2, membrane-bound isoform isoform X1 [K05456]
- NRG3 (102138944): pro-neuregulin-3, membrane-bound isoform isoform X14 [K05457]
- NRG4 (102119641): pro-neuregulin-4, membrane-bound isoform isoform X1 [K05458]
- SLC1A2 (101866847): solute carrier family 1 (glial high affinity glutamate transporter), member 2 [K05613]
- PINK1 (102125675): serine/threonine-protein kinase PINK1, mitochondrial [K05688; EC 2.7.11.1]
- ACTG1 (101925802): actin, cytoplasmic 2 [K05692]
- 102118153: actin beta/gamma 1 [K05692]
- 102120642: actin, cytoskeletal 4-like [K05692]
- ACTB (102139853): actin, cytoplasmic 1 [K05692]
- 102145994: actin beta/gamma 1 [K05692]
- PFN2 (101925958): profilin-2 isoform X1 [K05759]
- 102116008: profilin-2-like isoform X1 [K05759]
- PFN3 (102125524): profilin-3 [K05759]
- PFN4 (102134841): profilin-4 isoform X1 [K05759]
- PFN1 (102139180): profilin-1 isoform X1 [K05759]
- 123571021: profilin-2-like [K05759]
- 123571645: profilin-1-like [K05759]
- VDAC1 (101864983): non-selective voltage-gated ion channel VDAC1 [K05862]
- PPP3R2 (101866439): calcineurin subunit B type 2 [K06268]
- PPP3R1 (102137250): calcineurin subunit B type 1 isoform X1 [K06268]
- ADRM1 (102143103): proteasomal ubiquitin receptor ADRM1 isoform X8 [K06691]
- PSMD9 (102133278): 26S proteasome non-ATPase regulatory subunit 9 isoform X1 [K06693]
- MTOR (102128371): serine/threonine-protein kinase mTOR isoform X1 [K07203; EC 2.7.11.1]
- TUBA1A (101865772): tubulin alpha-1A chain isoform X2 [K07374]
- TUBA8 (101867105): tubulin alpha-8 chain isoform X2 [K07374]
- TUBA1B (101867500): tubulin alpha-1B chain [K07374]
- TUBA3E (101925452): tubulin alpha-3E chain [K07374]
- TUBA4A (101926805): tubulin alpha-4A chain isoform X1 [K07374]
- 102121218: tubulin alpha-3 chain [K07374]
- TUBA1C (102128802): tubulin alpha-1C chain isoform X2 [K07374]
- TUBAL3 (102145991): tubulin alpha chain-like 3 [K07374]
- TUBB4B (101866438): tubulin beta-4B chain [K07375]
- 101866604: tubulin beta-2B chain [K07375]
- TUBB (101925816): tubulin beta chain isoform X1 [K07375]
- TUBB3 (101925940): tubulin beta-3 chain [K07375]
- TUBB2A (102114855): tubulin beta-2A chain [K07375]
- TUBB6 (102116211): tubulin beta-6 chain isoform X1 [K07375]
- TUBB1 (102118944): tubulin beta-1 chain [K07375]
- 102123543: LOW QUALITY PROTEIN: tubulin beta-8 chain-like [K07375]
- 102125060: tubulin beta chain-like [K07375]
- TUBB4A (102129286): tubulin beta-4A chain [K07375]
- 102131065: uncharacterized protein LOC102131065 [K07375]
- 102137566: tubulin beta-8 chain [K07375]
- 102139269: tubulin beta-8 chain [K07375]
- 123569396: tubulin beta-4B chain isoform X1 [K07375]
- 135964855: tubulin beta [K07375]
- 135969579: tubulin beta [K07375]
- 135970856: tubulin beta [K07375]
- PRPH (102145435): peripherin [K07607]
- RAB1A (102118605): ras-related protein Rab-1A isoform X1 [K07874]
- 102128653: LOW QUALITY PROTEIN: ras-related protein Rab-1A-like [K07874]
- RAB5A (102144117): ras-related protein Rab-5A isoform X1 [K07887]
- RAB8A (102139595): ras-related protein Rab-8A [K07901]
- RAB39B (102131511): ras-related protein Rab-39B [K07925]
- ULK2 (101925926): serine/threonine-protein kinase ULK2 isoform X1 [K08269; EC 2.7.11.1]
- ATG13 (101865971): autophagy-related protein 13 isoform X1 [K08331]
- PIK3R4 (102140446): phosphoinositide 3-kinase regulatory subunit 4 isoform X1 [K08333; EC 2.7.11.1]
- BECN1 (101867267): beclin-1 isoform X4 [K08334]
- BECN2 (102115402): beclin-2 [K08334]
- 102117102: cytochrome c [K08738]
- CYCS (102120205): cytochrome c [K08738]
- 102120841: cytochrome c [K08738]
- 102123704: cytochrome c [K08738]
- 102125088: cytochrome c [K08738]
- 102127614: cytochrome c [K08738]
- 102136392: cytochrome c [K08738]
- 102141866: cytochrome c [K08738]
- 107127908: cytochrome c [K08738]
- 107130218: cytochrome c [K08738]
- ERN1 (102116193): serine/threonine-protein kinase/endoribonuclease IRE1 isoform X3 [K08852; EC 2.7.11.1, 3.1.26.-]
- EIF2AK3 (102117377): eukaryotic translation initiation factor 2-alpha kinase 3 isoform X1 [K08860; EC 2.7.11.1]
- XBP1 (102122252): LOW QUALITY PROTEIN: X-box-binding protein 1 [K09027]
- ATF6 (102135853): cyclic AMP-dependent transcription factor ATF-6 alpha isoform X1 [K09054]
- TPR (102138786): nucleoprotein TPR isoform X1 [K09291]
- HSPA5 (102140826): endoplasmic reticulum chaperone BiP [K09490; EC 5.6.1.10]
- KIF5A (101865454): kinesin heavy chain [K10396; EC 5.6.1.3]
- KIF5C (102128569): kinesin heavy chain [K10396; EC 5.6.1.3]
- KIF5B (102140196): kinesin-1 heavy chain [K10396; EC 5.6.1.3]
- KLC1 (101865498): kinesin light chain 1 isoform X1 [K10407]
- KLC2 (101866339): kinesin light chain 2 [K10407]
- KLC3 (102114833): kinesin light chain 3 isoform X1 [K10407]
- KLC4 (102130865): kinesin light chain 4 isoform X1 [K10407]
- DNAH14 (101926054): dynein axonemal heavy chain [K10408]
- DNAH1 (102117317): dynein axonemal heavy chain [K10408]
- DNAH8 (102119470): dynein axonemal heavy chain [K10408]
- DNAH9 (102120663): dynein axonemal heavy chain [K10408]
- DNAH6 (102129968): dynein axonemal heavy chain [K10408]
- DNAH3 (102131228): dynein axonemal heavy chain [K10408]
- DNAH7 (102133410): dynein axonemal heavy chain [K10408]
- DNAH12 (102135144): dynein axonemal heavy chain [K10408]
- DNAH2 (102138324): dynein axonemal heavy chain [K10408]
- DNAH17 (102138570): dynein axonemal heavy chain [K10408]
- DNAH11 (102142064): dynein axonemal heavy chain [K10408]
- DNAH5 (102147171): dynein axonemal heavy chain [K10408]
- DNAH10 (107126365): dynein axonemal heavy chain [K10408]
- DNAI1 (102142147): dynein axonemal intermediate chain 1 [K10409]
- DNALI1 (101925364): dynein axonemal light intermediate chain 1 [K10410]
- DNAL1 (102145838): dynein axonemal light chain 1 [K10411]
- DNAL4 (102132365): dynein axonemal light chain 4 [K10412]
- DCTN2 (101926870): dynactin 2 [K10424]
- DCTN3 (102137790): dynactin 3 [K10425]
- DCTN4 (102137773): dynactin 4 [K10426]
- DCTN5 (102132410): dynactin 5 [K10427]
- DCTN6 (102128873): dynactin 6 [K10428]
- 102141378: dynactin 6 [K10428]
- MAP1LC3B (101925226): microtubule-associated protein 1 light chain 3 beta isoform X2 [K10435]
- MAP1LC3A (101926715): microtubule-associated protein 1 light chain 3 alpha isoform X2 [K10435]
- 102133082: microtubule-associated proteins 1A/1B light chain 3B-like [K10435]
- 102146106: microtubule-associated proteins 1A/1B light chain 3C [K10435]
- MAP1LC3C (102147181): microtubule-associated protein 1 light chain 3 gamma [K10435]
- SETX (101926632): probable helicase senataxin isoform X1 [K10706; EC 5.6.2.5, 5.6.2.3]
- SEM1 (102147252): 26S proteasome complex subunit SEM1 isoform X1 [K10881]
- DNAI2 (102119921): dynein axonemal intermediate chain 2 [K11143]
- NDUFB11 (102137623): NADH dehydrogenase [ubiquinone] 1 beta subcomplex subunit 11, mitochondrial [K11351]
- 102140374: NADH dehydrogenase (ubiquinone) 1 beta subcomplex subunit 11 [K11351]
- NDUFA12 (102138616): NADH dehydrogenase [ubiquinone] 1 alpha subcomplex subunit 12 [K11352]
- NDUFA13 (101926508): NADH dehydrogenase [ubiquinone] 1 alpha subcomplex subunit 13 [K11353]
- HDAC6 (101926822): histone deacetylase 6 [K11407; EC 3.5.1.98]
- TOMM40L (101925730): mitochondrial import receptor subunit TOM40B isoform X1 [K11518]
- TOMM40 (102138102): mitochondrial import receptor subunit TOM40 homolog [K11518]
- DERL1 (101926663): derlin-1 [K11519]
- 102123033: E3 SUMO-protein ligase RanBP2 [K12172; EC 2.3.2.-]
- CHMP2B (102117106): charged multivesicular body protein 2b isoform X1 [K12192]
- TANK (102128025): TRAF family member-associated NF-kappa-B activator isoform X1 [K12650]
- HNRNPA1 (101925993): heterogeneous nuclear ribonucleoprotein A1 isoform X1 [K12741]
- 102116509: heterogeneous nuclear ribonucleoprotein A1-like [K12741]
- 102117856: heterogeneous nuclear ribonucleoprotein A3-like [K12741]
- 102136413: heterogeneous nuclear ribonucleoprotein A1-like [K12741]
- 102136910: heterogeneous nuclear ribonucleoprotein A1-like [K12741]
- 102137490: heterogeneous nuclear ribonucleoprotein A1-like [K12741]
- HNRNPA3 (102137867): heterogeneous nuclear ribonucleoprotein A3 isoform X1 [K12741]
- 102142924: LOW QUALITY PROTEIN: heterogeneous nuclear ribonucleoprotein A1-like [K12741]
- HNRNPA1L2 (107127877): LOW QUALITY PROTEIN: heterogeneous nuclear ribonucleoprotein A1-like 2 [K12741]
- 135965297: LOW QUALITY PROTEIN: heterogeneous nuclear ribonucleoprotein A1-like [K12741]
- 135966198: heterogeneous nuclear ribonucleoprotein A3-like isoform X1 [K12741]
- 135970530: heterogeneous nuclear ribonucleoprotein A1-like [K12741]
- ALYREF (102137569): THO complex subunit 4 [K12881]
- NCBP1 (101865112): nuclear cap-binding protein subunit 1 isoform X1 [K12882]
- SRSF3 (101926185): serine/arginine-rich splicing factor 3 [K12892]
- SRSF7 (101865347): serine/arginine-rich splicing factor 7 isoform X2 [K12896]
- FUS (101925561): RNA-binding protein FUS isoform X1 [K13098]
- HNRNPA2B1 (101925647): heterogeneous nuclear ribonucleoproteins A2/B1 isoform X1 [K13158]
- MATR3 (102136360): matrin-3 isoform X4 [K13213]
- NOS1 (102123521): nitric oxide synthase 1 isoform X2 [K13240; EC 1.14.13.39]
- 102121432: LOW QUALITY PROTEIN: nitric oxide synthase, inducible [K13241; EC 1.14.13.39]
- NOS2 (135967611): nitric oxide synthase, inducible isoform X1 [K13241; EC 1.14.13.39]
- VCP (101864872): transitional endoplasmic reticulum ATPase isoform X1 [K13525]
- SEC13 (102137586): protein SEC13 homolog isoform X3 [K14004]
- NXF1 (101865792): nuclear RNA export factor 1 isoform X1 [K14284]
- 102132398: nuclear RNA export factor 2 [K14284]
- 102133037: nuclear RNA export factor 2 [K14284]
- 102133156: LOW QUALITY PROTEIN: nuclear RNA export factor 2-like [K14284]
- NXF3 (102146918): nuclear RNA export factor 3 isoform X1 [K14284]
- NXT2 (101925148): NTF2-related export protein 2 isoform X1 [K14285]
- NXT1 (102122866): NTF2-related export protein 1 [K14285]
- NUP50 (101925861): nuclear pore complex protein Nup50 [K14295]
- NUP153 (102146787): nuclear pore complex protein Nup153 [K14296]
- NUP98 (102130385): nuclear pore complex protein Nup98-Nup96 isoform X1 [K14297]
- RAE1 (101864841): mRNA export factor [K14298]
- SEH1L (102126077): nucleoporin SEH1 isoform X1 [K14299]
- NUP133 (102120263): nuclear pore complex protein Nup133 [K14300]
- NUP107 (101866146): nuclear pore complex protein Nup107 [K14301]
- NUP37 (102126118): nuclear pore complex protein Nup37 [K14302]
- NUP160 (102131143): nuclear pore complex protein Nup160 [K14303]
- NUP85 (101865815): nuclear pore complex protein Nup85 [K14304]
- NUP43 (102127102): nuclear pore complex protein Nup43 [K14305]
- NUP62 (101866268): nuclear pore complex protein Nup62 [K14306]
- NUP62CL (101867319): nuclear pore complex protein Nup62 [K14306]
- NUP58 (101866091): nucleoporin p58/p45 [K14307]
- NUP54 (101925483): nuclear pore complex protein Nup54 [K14308]
- NUP93 (101867037): nuclear pore complex protein Nup93 [K14309]
- NUP205 (101865200): nuclear pore complex protein Nup205 [K14310]
- NUP188 (102138039): nuclear pore complex protein Nup188 [K14311]
- NUP155 (101866705): nuclear pore complex protein Nup155 [K14312]
- NUP35 (102141442): nuclear pore complex protein Nup53 [K14313]
- NUP210 (102132609): nuclear pore complex protein Nup210 [K14314]
- NUP210L (102140323): nuclear pore complex protein Nup210 [K14314]
- NDC1 (102146802): nucleoporin NDC1 [K14315]
- POM121L2 (102136338): nuclear pore complex protein Nup121 [K14316]
- POM121C (102139088): nuclear pore complex protein Nup121 [K14316]
- NUP214 (101865169): nuclear pore complex protein Nup214 [K14317]
- NUP88 (101866000): nuclear pore complex protein Nup88 [K14318]
- SQSTM1 (102144942): sequestosome-1 isoform X1 [K14381]
- ACTR1A (101866724): alpha-centractin isoform X1 [K16575]
- ACTR1B (102133166): beta-centractin isoform X1 [K16575]
- ACTR10 (102131303): actin-related protein 10 [K16576]
- ANG (102118768): angiogenin [K16631; EC 3.1.27.-]
- ANXA11 (101866517): annexin A11 isoform X1 [K17095]
- ANXA7 (101925076): annexin A7 isoform X2 [K17095]
- RB1CC1 (101866278): RB1-inducible coiled-coil protein 1 isoform X1 [K17589]
- ATG14 (102116936): beclin 1-associated autophagy-related key regulator [K17889]
- ATG2B (102126180): autophagy-related protein 2 homolog B isoform X1 [K17906]
- ATG2A (102131140): autophagy-related protein 2 homolog A isoform X2 [K17906]
- WIPI2 (101865895): WD repeat domain phosphoinositide-interacting protein 2 isoform X1 [K17908]
- WIPI1 (102118159): WD repeat domain phosphoinositide-interacting protein 1 [K17908]
- AMBRA1 (101925989): activating molecule in BECN1-regulated autophagy protein 1 isoform X1 [K17985]
- GLE1 (102119136): nucleoporin GLE1 [K18723]
- SPG11 (101866010): spatacsin [K19026]
- ATG101 (102115595): autophagy-related protein 101 isoform X1 [K19730]
- OPTN (102122718): optineurin isoform X3 [K19946]
- SIGMAR1 (102139170): sigma non-opioid intracellular receptor 1 isoform X1 [K20719]
- MCU (102134282): calcium uniporter protein, mitochondrial isoform X1 [K20858]
- NRBF2 (102145866): nuclear receptor-binding factor 2 isoform X1 [K21246]
- ULK1 (102141167): serine/threonine-protein kinase ULK1 isoform X4 [K21357; EC 2.7.11.1]
- CHCHD10 (102132787): coiled-coil-helix-coiled-coil-helix domain-containing protein 10 [K22759]
- FIG4 (102141152): polyphosphoinositide phosphatase isoform X1 [K22913; EC 3.1.3.-]
- TARDBP (101926677): TAR DNA-binding protein 43 [K23600]
- C9orf72 (102114909): guanine nucleotide exchange factor C9orf72 homolog isoform X1 [K23609]
- WDR41 (101926151): WD repeat-containing protein 41 isoform X1 [K23610]
- SMCR8 (102121961): guanine nucleotide exchange protein SMCR8 [K23611]
- ATXN2 (101926470): ataxin-2 isoform X12 [K23625]
- ATXN2L (102117238): ataxin-2-like protein isoform X10 [K23625]
